Cobalamin transport and metabolism - Drosophila yakuba
KEGG pathway dya04980
Organism: Drosophila yakuba (Eukaryotes > Animals > Insects > Diptera)
Projected from a reference pathway through KEGG orthologs, so not all of it need apply to this organism.
Class: Organismal Systems > Digestive system

## Interactions and regulation (reference wiring, genes placed by orthology)
  Cob(II)alamin binds Dyak_GE17406 [MMADHC].
  Cob(II)alamin activates Dyak_GE17406 [MMADHC] by binding.
  Dyak_GE17406 [MMADHC] changes state to Cob(II)alamin.
  [Methionine synthase]-cob(II)alamin activates Dyak_GE24396 [MTRR] by binding.

## Genes
  Dyak_GE14548: uncharacterized protein, isoform B [K14966]
  Dyak_Jafrac1 (Dyak_GE17062): Jafrac1 [K13279; EC 1.11.1.24]
  Dyak_GE17406: uncharacterized protein [K26006]
  Dyak_GE22230: uncharacterized protein [K13279; EC 1.11.1.24]
  Dyak_GE24396: uncharacterized protein [K00597; EC 1.16.1.8]
